Alpha-ribazole biosynthesis in Eubacterium pyruvativorans

Class: Nucleoside biosynthesis. Proteins placed by automatic annotation (unreviewed entries).

Sub-pathway: alpha-ribazole from 5,6-dimethylbenzimidazole
Step 1 of 2: nicotinate-nucleotide--dimethylbenzimidazole phosphoribosyltransferase (EC 2.4.2.21). Genes: cobT (SAMN05216508_11119, A0A1I7H1U3)
  5,6-dimethylbenzimidazole + nicotinate beta-D-ribonucleotide = alpha-ribazole 5'-phosphate + nicotinate + H(+) [RHEA:11196]
